Organism: Panicum hallii
Source: MapMan bin assignment (PLAZA 5.0)

Genes assigned to this bin (2):
- Pahal.3G129900
- Pahal.5G380500

MapMan bin: Cellular respiration > tricarboxylic acid cycle > 2-oxoglutarate dehydrogenase complex > dihydrolipoamide dehydrogenase component E3
Identifier: 2.3.4.3
Parent bin: Cellular respiration > tricarboxylic acid cycle > 2-oxoglutarate dehydrogenase complex
